Pathway: Teichoic acid biosynthesis - Sinomonas cyclohexanicum
KEGG pathway ccyc00552
Organism: Sinomonas cyclohexanicum (Prokaryotes > Bacteria > Actinomycetota > Sinomonas)
Genes are placed on KEGG's reference pathway by orthology. The organism may not use every step.
Class: Metabolism > Glycan biosynthesis and metabolism

Teichoic acids (TAs) are a class of cell surface glycopolymers found in the cell wall of Gram-positive bacteria. They are anionic polymers consisting of glycerol phosphate (GroP) or ribitol phosphate (RboP) repeat units linked by phosphodiester bonds. There are two types of teichoic acids: wall teichoic acid (WTA), which is attached to peptidoglycan by a disaccharide linkage unit, and lipoteichoic acid (LTA), which is attached to the plasma membrane by the Glc-DAG anchor. The repat units of both WTA and LTA may further be modified by glycosyl residues and/or D-alanine esters, generating structural variations.

## Reactions
* di-trans,poly-cis-Undecaprenyl diphosphate => di-trans,poly-cis-Undecaprenyl phosphate. di-trans,poly-cis-Undecaprenyl diphosphate + H2O <=> di-trans,poly-cis-Undecaprenyl phosphate + Orthophosphate (R05627, EC 3.6.1.27). Catalysed by undecaprenyl-diphosphatase: uppP2 (SCMU_20610).
* UDP-N-acetyl-D-glucosamine + di-trans,poly-cis-Undecaprenyl phosphate => N-Acetyl-alpha-D-glucosaminyl-diphospho-ditrans,octacis-undecaprenol. UDP-N-acetyl-D-glucosamine + di-trans,poly-cis-Undecaprenyl phosphate <=> N-Acetyl-alpha-D-glucosaminyl-diphospho-ditrans,octacis-undecaprenol + UMP (R12859, EC 2.7.8.33). Catalysed by UDP-GlcNAc:undecaprenyl-phosphate/decaprenyl-phosphate GlcNAc-1-phosphate transferase: SCMU_25270.

## Other genes on the map
* SCMU_12610: polyisoprenyl-teichoic acid--peptidoglycan teichoic acid transferase [K01005; EC 2.7.8.-]

## Compounds on the reference map, across all species
UDP-N-acetyl-alpha-D-glucosamine; Choline; D-Alanine; CDP-choline; Phosphatidylglycerol; CDP-glycerol; Choline phosphate; 1,2-Diacyl-sn-glycerol; CDP-ribitol; di-trans,poly-cis-Undecaprenyl diphosphate; UDP-2-acetamido-4-dehydro-2,6-dideoxyglucose; di-trans,poly-cis-Undecaprenyl phosphate; N-Acetyl-beta-D-mannosaminyl-(1->4)-N-acetyl-alpha-D-glucosaminyl-diphospho-ditrans,octacis-undecaprenol; UDP-D-glucose; UDP-D-galactose; UDP-N-acetyl-D-glucosamine; UDP-N-acetyl-D-galactosamine; UDP-N-acetyl-D-mannosamine; beta-GlcNAc-P-undecaprenol; N-Acetyl-alpha-D-glucosaminyl-diphospho-ditrans,octacis-undecaprenol; 4-O-[(2R)-1-Glycerophospho]-N-acetyl-beta-D-mannosaminyl-(1->4)-N-acetyl-alpha-D-glucosaminyl-diphospho-ditrans,octacis-undecaprenol; PolyGroP-WTA; alpha-Glycosylated WTA; Und-PP-GlcNAc-ManNAc-GroP-RboP; PolyRboP-WTA; beta-Glycosylated WTA; (Ala)1 (Glc)1 (GlcNAc)1 (Gro)1 (ManNAc)1 (Rib-ol)2 (*)1 (P)3 (PP-Und)1; (GlcNAc)1 (Gro)2 (ManNAc)1 (P)2 (PP-Und)1; (GlcNAc)1 (Gro)2 (ManNAc)1 (Rib-ol)1 (*)1 (P)3 (PP-Und)1; alpha-O-GlcNAcylated WTA; (Ala)1 (GlcNAc)2 (Gro)2 (ManNAc)1 (Rib-ol)1 (*)1 (P)3 (PP-Und)1; beta-O-GlcNAcylated WTA; (Ala)1 (GlcNAc)2 (Gro)2 (ManNAc)1 (Rib-ol)1 (*)1 (P)3 (PP-Und)1; (GlcNAc)2 (Gro)2 (ManNAc)1 (Rib-ol)1 (*)1 (P)3 (PP-Und)1; (Ala)1 (GlcNAc)2 (Gro)2 (ManNAc)1 (Rib-ol)1 (*)1 (P)3 (PP-Und)1; (Ala)1 (Glc)1 (GlcNAc)1 (Gro)2 (ManNAc)1 (*)1 (P)2 (PP-Und)1; beta-Glc-DAG; Glc2-DAG; GroP-Glc2DAG; Polyglycerolphosphate lipoteichoic acid; (DAG)1 (Glc)2 (GlcNAc)1 (Gro)2 (*)1 (P)2; (Ala)1 (DAG)1 (Glc)2 (GlcNAc)1 (Gro)2 (*)1 (P)2; alpha-Glc-DAG; GalGlc-DAG; GroP-Gal-Glc-DAG; Polyglycerolphosphate lipoteichoic acid; Und-P-Gal; (DAG)1 (Gal)2 (Glc)1 (Gro)2 (*)1 (P)2; (Ala)1 (DAG)1 (Gal)2 (Glc)1 (Gro)2 (*)1 (P)2; UDP-AATGal; (FucNAc4N)1 (PP-Und)1; (FucNAc4N)1 (Glc)1 (PP-Und)1; (FucNAc4N)1 (Glc)1 (Rib-ol)1 (P)1 (PP-Und)1; (FucNAc4N)1 (GalNAc)1 (Glc)1 (Rib-ol)1 (P)1 (PP-Und)1; (FucNAc4N)1 (GalNAc)2 (Glc)1 (Rib-ol)1 (P)1 (PP-Und)1; (Cho)1 (FucNAc4N)1 (GalNAc)2 (Glc)1 (Rib-ol)1 (P)2 (PP-Und)1; (Cho)2 (FucNAc4N)1 (GalNAc)2 (Glc)1 (Rib-ol)1 (P)3 (PP-Und)1; (Cho)4 (FucNAc4N)2 (GalNAc)4 (Glc)2 (Rib-ol)2 (*)1 (P)6 (PP-Und)1; (Cho)4 (DAG)1 (FucNAc4N)2 (GalNAc)4 (Glc)3 (Rib-ol)2 (*)1 (P)6

## Related pathways
* Glycerolipid metabolism; Terpenoid backbone biosynthesis
